Organism: Micromonospora pisi. Proteins placed by automatic annotation (unreviewed entries).

Sub-pathway: L-homocysteine from S-adenosyl-L-homocysteine
Step 1 of 1: adenosylhomocysteinase (EC 3.13.2.1). Genes: ahcY (BDK92_0171, A0A495JAU2), ahcY (BDK92_4708, A0A495JP36), ahcY (BDK92_4761, A0A495JQQ2)
  S-adenosyl-L-homocysteine + H2O = L-homocysteine + adenosine [RHEA:21708]

Pathway: L-homocysteine biosynthesis (amino-acid biosynthesis) in Micromonospora pisi.
